Organism: Adhaeribacter swui. Proteins placed by automatic annotation (unreviewed entries).

Sub-pathway: acetyl-CoA from acetate
Step 1 of 2: acetate kinase (EC 2.7.2.1). Genes: ackA (HUW51_11005, A0A7G7G7U3)
  acetate + ATP = acetyl phosphate + ADP [RHEA:11352]
Step 2 of 2: phosphate acetyltransferase (EC 2.3.1.8). Genes: pta (HUW51_11000, A0A7G7G7U2)
  acetyl-CoA + phosphate = acetyl phosphate + CoA [RHEA:19521]

Pathway: acetyl-CoA biosynthesis (metabolic intermediate biosynthesis) in Adhaeribacter swui.
